Exchange and demand reactions in unclassified Sutterellaceae (metagenomic species pangenome msp_0937)
Subsystem of Gut microbiome atlas model msp_0937, a genome-scale metabolic model of unclassified Sutterellaceae (metagenomic species pangenome msp_0937). It holds 127 reactions.

Boundary reactions, boundary, both ways: Cl-; Cu2+; Mg; Ca2+; H2O; H2; Fe2+; fe3; L-Alanine; L-Arginine; L-Asparagine; L-Aspartate; L-Cysteine; L-Glutamate; L-Glutamine; L-Histidine; L-Isoleucine; L-Leucine; L-Lysine; L-Methionine; L-Phenylalanine; L-Threonine; L-Tryptophan; L-Tyrosine; L-Valine; Glycine; L-Proline; Mn2+; Co2+; Folate; H+; Zn2+; L-Serine.

Boundary reactions, boundary, enters the system: Sulfate; Phosphate; D-Glucose; Adenosine; AMP; Deoxycytidine; D-Ribose; Heme; HYXN; Inosine; LACT; L-Arabinose; Maltose; Niacin; Pyridoxal; Riboflavin; Sucrose; Uracil; Uridine; Nitrate; PAN; D-Fructose; beta D-Galactose; Starch.

Boundary reactions, boundary, leaves the system: NH3; Biomass; D-Lactate; Ethanol; Formate; L-Lactate; Propionate; CO2; Acetate; Succinate; (S,S)-2,3-Butanediol; H2S; Acetaldehyde; Choline; Acetoacetate; Fumarate; indol; Isovaleric acid.

Boundary reactions, boundary, closed by default: Nitrite; O2; Amylotriose; BIOT; Cytidine; Cytosine; D-Alanine; Deoxyguanosine; Deoxyinosine; Deoxyuridine; D-Serine; Glycerol; GSH; Guanine; Homocysteine; L-Inositol; Ornithine; PPi; XAN; 5'-Deoxyadenosine; BET; Calomide; Carnosine; Citrate; Cys-Gly; Glycolaldehyde; Maltohexaose; Methanol; N-Acetyl-D-glucosamine; PM; Putrescine; Spermidine; Thiamin; Adenine; Nicotinamide; D-Glutamate; N-Acetyl-D-mannosamine; Siroheme; Menaquinone 7; 2-Demethylmenaquinone 8; Menaquinone 8; Ubiquinone-8; ABEE; Neu5Ac; Nicotinamide ribonucleotide; 1,2-Diacyl-sn-glycerol dioctadecanoyl; L-Fucose; Arabinan; Amylose; H2O2; NO; Sulfite.